Organism: Allium sativum
Source: MapMan bin assignment (PLAZA 5.0)

Helicase (1):
Asa3G03281

R-loop removal (15):
Asa6G05059, Asa5G00156, Asa6G02834, Asa6G05052, Asa2G06176, Asa0G00844, Asa4G05067, Asa6G01573, Asa6G03009, Asa5G01917, Asa8G03096, Asa6G03011, Asa2G05577, Asa7G02631, Asa0G04230

MapMan bin: RNA biosynthesis > RNA polymerase II-dependent transcription > transcription termination
Identifier: 15.3.6
Parent bin: RNA biosynthesis > RNA polymerase II-dependent transcription
Child terms with annotated genes: RNA biosynthesis > RNA polymerase II-dependent transcription > transcription termination > helicase (SEN1) (1); RNA biosynthesis > RNA polymerase II-dependent transcription > transcription termination > R-loop removal (15)
